One subsystem of Saccharomyces_eubayanus (Yeast-Species-GEMs, models), a genome-scale metabolic model of Saccharomyces eubayanus: 101 reactions and 95 genes.

1. acetyl-CoA synthetase, EC 6.2.1.1
   acetate + ATP + CoA => acetyl-CoA + AMP + diphosphate  (mitochondrion)
   Genes: A0A0L8RQA0_SACEU or A0A0L8RF76_SACEU

2. acetyl-CoA C-acetyltransferase, EC 2.3.1.9
   2 acetyl-CoA <=> acetoacetyl-CoA + CoA  (mitochondrion)
   Genes: A0A0L8RA19_SACEU

3. citrate synthase, EC 2.3.3.1
   acetyl-CoA + H2O + oxaloacetate => citrate + CoA + H+  (mitochondrion)
   Genes: A0A0L8RMK6_SACEU or A0A0L8RAV3_SACEU or A0A0L8RMK6_SACEU

4. citrate to cis-aconitate(3-), EC 4.2.1.3
   citrate <=> cis-aconitate + H2O  (mitochondrion)
   Genes: A0A0L8REX6_SACEU or A0A0L8RGC2_SACEU

5. cis-aconitate(3-) to isocitrate, EC 4.2.1.3
   cis-aconitate + H2O <=> isocitrate  (mitochondrion)
   Genes: A0A0L8REX6_SACEU or A0A0L8RGC2_SACEU

6. isocitrate dehydrogenase (NAD+), EC 1.1.1.41
   isocitrate + NAD => 2-oxoglutarate + CO2 + NADH  (mitochondrion)
   Genes: A0A0L8RCD1_SACEU and A0A0L8RB32_SACEU

7. L-alanine transaminase, EC 2.6.1.2
   2-oxoglutarate + L-alanine <=> L-glutamate + pyruvate  (mitochondrion)
   Genes: A0A0L8RF17_SACEU or A0A0L8RNB5_SACEU

8. aspartate transaminase, EC 2.6.1.1
   L-glutamate + oxaloacetate => 2-oxoglutarate + L-aspartate  (mitochondrion)
   Genes: A0A0L8RFL6_SACEU

9. L-erythro-4-hydroxyglutamate:2-oxoglutarate aminotransferase, EC 2.6.1.1
   2-oxoglutarate + erythro-4-hydroxy-L-glutamic acid => 4-hydroxy-2-oxoglutarate + L-glutamate  (mitochondrion)
   Genes: A0A0L8RFL6_SACEU

10. oxoglutarate dehydrogenase (lipoamide), EC 1.2.4.2, 1.8.1.4, 2.3.1.61
   2-oxoglutarate + H+ + lipoamide => CO2 + S(8)-succinyldihydrolipoamide  (mitochondrion)
   Genes: A0A0L8RN57_SACEU and A0A0L8RKX5_SACEU and A0A0L8RH29_SACEU

11. oxoglutarate dehydrogenase (dihydrolipoamide S-succinyltransferase), EC 1.2.4.2, 1.8.1.4, 2.3.1.61
   CoA + S(8)-succinyldihydrolipoamide => dihydrolipoamide + succinyl-CoA  (mitochondrion)
   Genes: A0A0L8RN57_SACEU and A0A0L8RKX5_SACEU and A0A0L8RH29_SACEU

12. glycine-cleavage complex (lipoamide), EC 1.2.4.2, 1.4.4.2, 1.8.1.4, 2.1.2.10, 2.3.1.61
   dihydrolipoamide + NAD => H+ + lipoamide + NADH  (mitochondrion)
   Genes: (A0A0L8RPE1_SACEU and A0A0L8RNY4_SACEU and A0A0L8RKX5_SACEU and A0A0L8RDK2_SACEU) or (A0A0L8RN57_SACEU and A0A0L8RKX5_SACEU and A0A0L8RH29_SACEU)

13. glycine-cleavage complex (lipoamide), EC 1.4.4.2, 1.8.1.4, 2.1.2.10
   H+ + L-glycine + lipoamide => CO2 + S(8)-aminomethyldihydrolipoamide  (mitochondrion)
   Genes: A0A0L8RPE1_SACEU and A0A0L8RNY4_SACEU and A0A0L8RKX5_SACEU and A0A0L8RDK2_SACEU

14. glycine-cleavage system (lipoamide), EC 1.4.4.2, 1.8.1.4, 2.1.2.10
   S(8)-aminomethyldihydrolipoamide + THF => 5,10-methylenetetrahydrofolate + ammonium + dihydrolipoamide  (mitochondrion)
   Genes: A0A0L8RPE1_SACEU and A0A0L8RNY4_SACEU and A0A0L8RKX5_SACEU and A0A0L8RDK2_SACEU

15. glycine hydroxymethyltransferase, EC 2.1.2.1
   L-serine + THF <=> 5,10-methylenetetrahydrofolate + H2O + L-glycine  (mitochondrion)
   Genes: A0A0L8REY7_SACEU or A0A0L8RM77_SACEU

16. glycine cleavage system, EC 1.4.4.2, 1.8.1.4, 2.1.2.10
   L-glycine + NAD + THF => 5,10-methylenetetrahydrofolate + ammonium + CO2 + NADH  (mitochondrion)
   Genes: A0A0L8RPE1_SACEU and A0A0L8RNY4_SACEU and A0A0L8RKX5_SACEU and A0A0L8RDK2_SACEU

17. glycine-cleavage complex (lipoylprotein), EC 1.4.4.2, 1.8.1.4, 2.1.2.10
   H+ + L-glycine + lipoylprotein => CO2 + S(8)-aminomethyldihydrolipoylprotein  (mitochondrion)
   Genes: A0A0L8RPE1_SACEU and A0A0L8RNY4_SACEU and A0A0L8RKX5_SACEU and A0A0L8RDK2_SACEU

18. glycine-cleavage complex (lipoylprotein), EC 1.4.4.2, 1.8.1.4, 2.1.2.10
   S(8)-aminomethyldihydrolipoylprotein + THF => 5,10-methylenetetrahydrofolate + ammonium + dihydrolipoylprotein  (mitochondrion)
   Genes: A0A0L8RPE1_SACEU and A0A0L8RNY4_SACEU and A0A0L8RKX5_SACEU and A0A0L8RDK2_SACEU

19. glycine-cleavage complex (lipoylprotein), EC 1.4.4.2, 1.8.1.4, 2.1.2.10
   dihydrolipoylprotein + NAD => H+ + lipoylprotein + NADH  (mitochondrion)
   Genes: A0A0L8RPE1_SACEU and A0A0L8RNY4_SACEU and A0A0L8RKX5_SACEU and A0A0L8RDK2_SACEU

20. succinate-CoA ligase (ADP-forming), EC 6.2.1.5
   ADP + phosphate + succinyl-CoA => ATP + CoA + succinate  (mitochondrion)
   Genes: A0A0L8RJX1_SACEU and A0A0L8RB35_SACEU

21. succinate dehydrogenase (ubiquinone-6), EC 1.3.5.1
   succinate + ubiquinone-6 <=> fumarate + ubiquinol-6  (mitochondrion)
   Genes: (A0A0L8RNK5_SACEU and A0A0L8RGK6_SACEU and A0A0L8RDD6_SACEU and A0A0L8RE24_SACEU) or (A0A0L8RNK5_SACEU and A0A0L8RGK6_SACEU and A0A0L8RFI9_SACEU and A0A0L8RE24_SACEU) or (A0A0L8RNK5_SACEU and A0A0L8RGK6_SACEU and A0A0L8RDD6_SACEU and A0A0L8RE24_SACEU) or (A0A0L8RNK5_SACEU and A0A0L8RGK6_SACEU and A0A0L8RFI9_SACEU and A0A0L8RE24_SACEU) or (A0A0L8REJ8_SACEU and A0A0L8RGK6_SACEU and A0A0L8RDD6_SACEU and A0A0L8RE24_SACEU) or (A0A0L8REJ8_SACEU and A0A0L8RGK6_SACEU and A0A0L8RFI9_SACEU and A0A0L8RE24_SACEU) or (A0A0L8REJ8_SACEU and A0A0L8RGK6_SACEU and A0A0L8RDD6_SACEU and A0A0L8RE24_SACEU) or (A0A0L8REJ8_SACEU and A0A0L8RGK6_SACEU and A0A0L8RFI9_SACEU and A0A0L8RE24_SACEU)

22. fumarase, EC 4.2.1.2
   fumarate + H2O <=> (S)-malate  (mitochondrion)
   Genes: A0A0L8R9F5_SACEU

23. malate dehydrogenase, EC 1.1.1.37
   (S)-malate + NAD <=> H+ + NADH + oxaloacetate  (mitochondrion)
   Genes: A0A0L8RFN6_SACEU

24. 2-methylcitrate synthase, EC 2.3.3.1
   H2O + oxaloacetate + propionyl-CoA => 2-methylcitrate + CoA + H+  (mitochondrion)
   Genes: A0A0L8RAV3_SACEU

25. malic enzyme (NAD), EC 1.1.1.38
   (S)-malate + NAD => CO2 + NADH + pyruvate  (mitochondrion)
   Genes: A0A0L8RFZ1_SACEU

26. pyruvate dehydrogenase, EC 1.2.4.1, 1.8.1.4, 2.3.1.12
   CoA + NAD + pyruvate => acetyl-CoA + CO2 + NADH  (mitochondrion)
   Genes: A0A0L8RMJ2_SACEU and A0A0L8RNA7_SACEU and A0A0L8RKX5_SACEU and A0A0L8RD00_SACEU

27. malic enzyme (NADP), EC 1.1.1.38
   (S)-malate + NADP(+) => CO2 + NADPH + pyruvate  (mitochondrion)
   Genes: A0A0L8RFZ1_SACEU

28. isocitrate dehydrogenase, EC 1.1.1.42
   isocitrate + NADP(+) => 2-oxoglutarate + CO2 + NADPH  (mitochondrion)
   Genes: A0A0L8RER2_SACEU or A0A0L8RD82_SACEU or A0A0L8RMC1_SACEU

29. acetyl-CoA synthetase nuclear, EC 6.2.1.1
   acetate + ATP + CoA => acetyl-CoA + AMP + diphosphate  (nucleus)
   Genes: A0A0L8RQA0_SACEU or A0A0L8RF76_SACEU

30. aldehyde dehydrogenase (2-methylbutanol, NAD), EC 1.1.1.-, 1.1.1.1, 1.1.1.284
   2-methylbutanal + H+ + NADH => 2-methylbutanol + NAD  (cytoplasm)
   Genes: A0A0L8RHR5_SACEU or A0A0L8RL32_SACEU or A0A0L8RHR5_SACEU or A0A0L8RMS4_SACEU or A0A0L8RDA2_SACEU

31. aldehyde dehydrogenase (2-phenylethanol, NAD), EC 1.1.1.-, 1.1.1.1, 1.1.1.284
   H+ + NADH + phenylacetaldehyde => 2-phenylethanol + NAD  (cytoplasm)
   Genes: A0A0L8RHR5_SACEU or A0A0L8RL32_SACEU or A0A0L8RHR5_SACEU or A0A0L8RMS4_SACEU or A0A0L8RDA2_SACEU

32. aldehyde dehydrogenase (isoamyl alcohol, NAD), EC 1.1.1.-, 1.1.1.1, 1.1.1.284
   3-methylbutanal + H+ + NADH => isoamylol + NAD  (cytoplasm)
   Genes: A0A0L8RHR5_SACEU or A0A0L8RL32_SACEU or A0A0L8RHR5_SACEU or A0A0L8RMS4_SACEU or A0A0L8RDA2_SACEU

33. aldehyde dehydrogenase (isobutyl alcohol, NAD), EC 1.1.1.-, 1.1.1.1, 1.1.1.284
   H+ + isobutyraldehyde + NADH => isobutanol + NAD  (cytoplasm)
   Genes: A0A0L8RHR5_SACEU or A0A0L8RL32_SACEU or A0A0L8RHR5_SACEU or A0A0L8RMS4_SACEU or A0A0L8RDA2_SACEU

34. aldehyde dehydrogenase (tryptophol, NAD), EC 1.1.1.-, 1.1.1.1, 1.1.1.284
   H+ + indol-3-ylacetaldehyde + NADH => NAD + tryptophol  (cytoplasm)
   Genes: A0A0L8RHR5_SACEU or A0A0L8RL32_SACEU or A0A0L8RHR5_SACEU or A0A0L8RMS4_SACEU or A0A0L8RDA2_SACEU

35. catalase, EC 1.11.1.6
   2 hydrogen peroxide => 2 H2O + oxygen  (cytoplasm)
   Genes: A0A0L8RK92_SACEU

36. catalase, EC 1.11.1.6
   2 hydrogen peroxide => 2 H2O + oxygen  (peroxisome)
   Genes: A0A0L8RPJ1_SACEU

37. citrate to cis-aconitate(3-), cytoplasmic, EC 4.2.1.3
   citrate <=> cis-aconitate + H2O  (cytoplasm)
   Genes: A0A0L8REX6_SACEU or A0A0L8RGC2_SACEU

38. cis-aconitate(3-) to isocitrate, EC 4.2.1.3
   cis-aconitate + H2O <=> isocitrate  (cytoplasm)
   Genes: A0A0L8REX6_SACEU or A0A0L8RGC2_SACEU

39. isocitrate dehydrogenase (NADP), EC 1.1.1.42
   isocitrate + NADP(+) => 2-oxoglutarate + CO2 + NADPH  (cytoplasm)
   Genes: A0A0L8RER2_SACEU or A0A0L8RD82_SACEU or A0A0L8RMC1_SACEU

40. aspartate transaminase, EC 2.6.1.1
   2-oxoglutarate + L-aspartate <=> L-glutamate + oxaloacetate  (cytoplasm)
   Genes: A0A0L8REV9_SACEU or A0A0L8RFL6_SACEU

41. phosphoserine transaminase, EC 2.6.1.52
   3-phospho-hydroxypyruvate + L-glutamate => 2-oxoglutarate + 3-phospho-serine  (cytoplasm)
   Genes: A0A0L8RB80_SACEU

42. L-erythro-4-hydroxyglutamate:2-oxoglutarate aminotransferase, EC 2.6.1.1
   2-oxoglutarate + erythro-4-hydroxy-L-glutamic acid => 4-hydroxy-2-oxoglutarate + L-glutamate  (cytoplasm)
   Genes: A0A0L8REV9_SACEU

43. phosphoserine phosphatase (L-serine), EC 3.1.3.3
   3-phospho-serine + H2O => L-serine + phosphate  (cytoplasm)
   Genes: A0A0L8RJM1_SACEU

44. glycine hydroxymethyltransferase, EC 2.1.2.1
   L-serine + THF <=> 5,10-methylenetetrahydrofolate + H2O + L-glycine  (cytoplasm)
   Genes: A0A0L8REY7_SACEU or A0A0L8RM77_SACEU

45. 5,10-methylenetetrahydrofolate reductase (NADPH), EC 1.5.1.20
   5,10-methylenetetrahydrofolate + 2 H+ + NADPH => 5-methyltetrahydrofolate + NADP(+)  (cytoplasm)
   Genes: A0A0L8RJ81_SACEU or A0A0L8RA23_SACEU

46. glucose 6-phosphate dehydrogenase, EC 1.1.1.49
   D-glucose 6-phosphate + NADP(+) => 6-O-phosphono-D-glucono-1,5-lactone + H+ + NADPH  (cytoplasm)
   Genes: A0A0L8RBV9_SACEU

47. 6-phosphogluconolactonase, EC 3.1.1.31
   6-O-phosphono-D-glucono-1,5-lactone + H2O => 6-phospho-D-gluconate + H+  (cytoplasm)
   Genes: A0A0L8RJT6_SACEU or A0A0L8RIR1_SACEU

48. phosphogluconate dehydrogenase, EC 1.1.1.44
   6-phospho-D-gluconate + NADP(+) => CO2 + D-ribulose 5-phosphate + NADPH  (cytoplasm)
   Genes: A0A0L8RJU4_SACEU or A0A0L8RJU4_SACEU

49. ribose-5-phosphate isomerase, EC 5.3.1.6
   D-ribulose 5-phosphate <=> ribose-5-phosphate  (cytoplasm)
   Genes: A0A0L8RAW9_SACEU

50. phosphoribosylpyrophosphate synthetase, EC 2.7.6.1
   ATP + ribose-5-phosphate => AMP + H+ + PRPP  (cytoplasm)
   Genes: (A0A0L8RMU7_SACEU and A0A0L8RHU8_SACEU) or (A0A0L8RMU7_SACEU and A0A0L8RHU8_SACEU) or (A0A0L8RFG0_SACEU and A0A0L8RMU7_SACEU) or (A0A0L8RFG0_SACEU and A0A0L8RMU7_SACEU) or (A0A0L8RFG0_SACEU and A0A0L8RAQ2_SACEU)

51. transketolase 1, EC 2.2.1.1
   D-xylulose 5-phosphate + ribose-5-phosphate <=> glyceraldehyde 3-phosphate + sedoheptulose 7-phosphate  (cytoplasm)
   Genes: A0A0L8RB04_SACEU or A0A0L8RMP7_SACEU

52. fructose-bisphosphate aldolase, EC 4.1.2.13
   D-fructose 1,6-bisphosphate <=> dihydroxyacetone phosphate + glyceraldehyde 3-phosphate  (cytoplasm)
   Genes: A0A0L8RGD7_SACEU

53. D-fructose 1-phosphate D-glyceraldehyde-3-phosphate-lyase, EC 4.1.2.13
   D-fructose 1-phosphate <=> D-glyceraldehyde + dihydroxyacetone phosphate  (cytoplasm)
   Genes: A0A0L8RGD7_SACEU

54. sedoheptulose 1,7-bisphosphate D-glyceraldehyde-3-phosphate-lyase, EC 4.1.2.13
   sedoheptulose 1,7-bisphosphate <=> D-erythrose 4-phosphate + dihydroxyacetone phosphate  (cytoplasm)
   Genes: A0A0L8RGD7_SACEU

55. transaldolase, EC 2.2.1.2
   glyceraldehyde 3-phosphate + sedoheptulose 7-phosphate <=> D-erythrose 4-phosphate + D-fructose 6-phosphate  (cytoplasm)
   Genes: A0A0L8RFM6_SACEU

56. transketolase 2, EC 2.2.1.1
   D-erythrose 4-phosphate + D-xylulose 5-phosphate <=> D-fructose 6-phosphate + glyceraldehyde 3-phosphate  (cytoplasm)
   Genes: A0A0L8RB04_SACEU or A0A0L8RMP7_SACEU

57. glucose-6-phosphate isomerase, EC 5.3.1.9
   D-glucose 6-phosphate <=> D-fructose 6-phosphate  (cytoplasm)
   Genes: A0A0L8RM19_SACEU

58. phosphofructokinase, EC 2.7.1.11
   ATP + D-fructose 6-phosphate => ADP + D-fructose 1,6-bisphosphate + H+  (cytoplasm)
   Genes: A0A0L8RDL9_SACEU or A0A0L8RK73_SACEU

59. fructose-bisphosphatase, EC 3.1.3.11
   D-fructose 1,6-bisphosphate + H2O => D-fructose 6-phosphate + phosphate  (cytoplasm)
   Genes: A0A0L8RF33_SACEU

60. glyceraldehyde-3-phosphate dehydrogenase, EC 1.2.1.12
   glyceraldehyde 3-phosphate + NAD + phosphate <=> 1,3-bisphospho-D-glycerate + H+ + NADH  (cytoplasm)
   Genes: A0A0L8RJP2_SACEU or A0A0L8RJP2_SACEU or A0A0L8RJP2_SACEU

61. diphosphoglyceromutase, EC 5.4.2.11
   1,3-bisphospho-D-glycerate <=> 2,3-bisphospho-D-glyceric acid + H+  (cytoplasm)
   Genes: A0A0L8RFH9_SACEU

62. phosphoglycerate kinase, EC 2.7.2.3
   1,3-bisphospho-D-glycerate + ADP <=> 3-phosphonato-D-glycerate(3-) + ATP  (cytoplasm)
   Genes: A0A0L8RNG0_SACEU

63. phosphoglycerate dehydrogenase, EC 1.1.1.399, 1.1.1.95
   3-phosphonato-D-glycerate(3-) + NAD => 3-phospho-hydroxypyruvate + H+ + NADH  (cytoplasm)
   Genes: A0A0L8RLJ9_SACEU or A0A0L8RLJ9_SACEU

64. phosphoglycerate mutase, EC 5.4.2.11
   3-phosphonato-D-glycerate(3-) <=> 2-phospho-D-glyceric acid  (cytoplasm)
   Genes: A0A0L8RBJ9_SACEU or A0A0L8RFH9_SACEU

65. enolase, EC 4.2.1.11
   2-phospho-D-glyceric acid <=> H2O + phosphoenolpyruvate  (cytoplasm)
   Genes: A0A0L8RKR9_SACEU or A0A0L8RKR9_SACEU

66. pyruvate kinase, EC 2.7.1.40
   ADP + H+ + phosphoenolpyruvate => ATP + pyruvate  (cytoplasm)
   Genes: A0A0L8RPI4_SACEU or A0A0L8RBL2_SACEU

67. pyruvate carboxylase, EC 6.4.1.1
   ATP + bicarbonate + pyruvate => ADP + H+ + oxaloacetate + phosphate  (cytoplasm)
   Genes: A0A0L8RM48_SACEU or A0A0L8RM48_SACEU

68. malate dehydrogenase, cytoplasmic, EC 1.1.1.37
   (S)-malate + NAD <=> H+ + NADH + oxaloacetate  (cytoplasm)
   Genes: A0A0L8RHN1_SACEU

69. phosphoenolpyruvate carboxykinase, EC 4.1.1.49
   ATP + oxaloacetate => ADP + CO2 + phosphoenolpyruvate  (cytoplasm)
   Genes: A0A0L8RG21_SACEU

70. triose-phosphate isomerase, EC 5.3.1.1
   dihydroxyacetone phosphate <=> glyceraldehyde 3-phosphate  (cytoplasm)
   Genes: A0A0L8RMW5_SACEU

71. phosphofructokinase (s7p), EC 2.7.1.11
   ATP + sedoheptulose 7-phosphate => ADP + H+ + sedoheptulose 1,7-bisphosphate  (cytoplasm)
   Genes: A0A0L8RDL9_SACEU or A0A0L8RK73_SACEU

72. sedoheptulose bisphosphatase, EC 3.1.3.37
   sedoheptulose 1,7-bisphosphate => phosphate + sedoheptulose 7-phosphate  (cytoplasm)
   Genes: A0A0L8RG52_SACEU

73. ribulose 5-phosphate 3-epimerase, EC 5.1.3.1
   D-ribulose 5-phosphate <=> D-xylulose 5-phosphate  (cytoplasm)
   Genes: A0A0L8RGC0_SACEU

74. L-serine deaminase, EC 4.3.1.17, 4.3.1.19
   L-serine => ammonium + pyruvate  (cytoplasm)
   Genes: Saccharomyces_eubayanus@Seq_811

75. isocitrate lyase, EC 4.1.3.1, 4.1.3.30
   isocitrate => glyoxylate + succinate  (cytoplasm)
   Genes: A0A0L8RLI1_SACEU

76. alanine glyoxylate aminotransferase, EC 2.6.1.44
   glyoxylate + L-alanine => L-glycine + pyruvate  (cytoplasm)
   Genes: A0A0L8RKW9_SACEU

77. malate synthase, EC 2.3.3.9
   acetyl-CoA + glyoxylate + H2O => (S)-malate + CoA + H+  (cytoplasm)
   Genes: A0A0L8RHT4_SACEU or A0A0L8RHJ1_SACEU

78. fumarase, cytoplasmic, EC 4.2.1.2
   fumarate + H2O <=> (S)-malate  (cytoplasm)
   Genes: A0A0L8R9F5_SACEU

79. cysteine synthase, EC 2.5.1.47, 2.5.1.49
   hydrogen sulfide + O-acetyl-L-serine => acetate + H+ + L-cysteine  (cytoplasm)
   Genes: A0A0L8REW1_SACEU

80. acetyl-CoA synthetase, EC 6.2.1.1
   acetate + ATP + CoA => acetyl-CoA + AMP + diphosphate  (cytoplasm)
   Genes: A0A0L8RQA0_SACEU or A0A0L8RF76_SACEU

81. acetyl-CoA C-acetyltransferase, EC 2.3.1.9
   2 acetyl-CoA <=> acetoacetyl-CoA + CoA  (cytoplasm)
   Genes: A0A0L8RA19_SACEU

82. dihydroxyacetone kinase, EC 2.7.1.28, 2.7.1.29
   ATP + glycerone => ADP + dihydroxyacetone phosphate + H+  (cytoplasm)
   Genes: A0A0L8RMB7_SACEU

83. formaldehyde dehydrogenase, EC 1.1.1.-, 1.1.1.1, 1.1.1.284
   formaldehyde + glutathione + NAD => H+ + NADH + S-formylglutathione  (cytoplasm)
   Genes: A0A0L8RL32_SACEU

84. formate dehydrogenase, EC 1.2.1.2
   formate + NAD => CO2 + NADH  (cytoplasm)
   Genes: A0A0L8RE00_SACEU

85. hexokinase (D-fructose:ATP), EC 2.7.1.1
   ATP + D-fructose => ADP + D-fructose 6-phosphate + H+  (cytoplasm)
   Genes: A0A0L8RIF7_SACEU or A0A0L8RF89_SACEU or A0A0L8RL34_SACEU

86. hexokinase (D-glucose:ATP), EC 2.7.1.1, 2.7.1.2
   ATP + D-glucose => ADP + D-glucose 6-phosphate + H+  (cytoplasm)
   Genes: A0A0L8RIF7_SACEU or A0A0L8RMG9_SACEU or A0A0L8RPT1_SACEU or A0A0L8RF89_SACEU or A0A0L8RL34_SACEU

87. hexokinase (D-mannose:ATP), EC 2.7.1.1
   ATP + D-mannose => ADP + D-mannose 6-phosphate + H+  (cytoplasm)
   Genes: A0A0L8RIF7_SACEU or A0A0L8RF89_SACEU or A0A0L8RL34_SACEU

88. isocitrate dehydrogenase (NADP+), peroxisomal, EC 1.1.1.42
   isocitrate + NADP(+) => 2-oxoglutarate + CO2 + NADPH  (peroxisome)
   Genes: A0A0L8RER2_SACEU or A0A0L8RD82_SACEU or A0A0L8RMC1_SACEU

89. aspartate transaminase, EC 2.6.1.1
   2-oxoglutarate + L-aspartate <=> L-glutamate + oxaloacetate  (peroxisome)
   Genes: A0A0L8REV9_SACEU

90. tyrosine transaminase, EC 2.6.1.1
   3-(4-hydroxyphenyl)pyruvate + L-glutamate => 2-oxoglutarate + L-tyrosine  (peroxisome)
   Genes: A0A0L8REV9_SACEU

91. L-erythro-4-hydroxyglutamate:2-oxoglutarate aminotransferase, EC 2.6.1.1
   2-oxoglutarate + erythro-4-hydroxy-L-glutamic acid => 4-hydroxy-2-oxoglutarate + L-glutamate  (peroxisome)
   Genes: A0A0L8REV9_SACEU

92. citrate synthase, peroxisomal, EC 2.3.3.16
   acetyl-CoA + H2O + oxaloacetate => citrate + CoA + H+  (peroxisome)
   Genes: A0A0L8RMK6_SACEU or A0A0L8RMK6_SACEU

93. malate dehydrogenase, peroxisomal, EC 1.1.1.37
   (S)-malate + NAD <=> H+ + NADH + oxaloacetate  (peroxisome)
   Genes: A0A0L8RMA9_SACEU

94. itaconate-CoA ligase (ADP-forming), EC 6.2.1.5
   ATP + CoA + itaconate <=> ADP + itaconyl-CoA + phosphate  (mitochondrion)
   Genes: A0A0L8RJX1_SACEU and A0A0L8RB35_SACEU

95. L-threonine deaminase, EC 4.3.1.17, 4.3.1.19
   L-threonine => 2-oxobutanoate + ammonium  (cytoplasm)
   Genes: Saccharomyces_eubayanus@Seq_811

96. L-threonine deaminase, EC 4.3.1.19
   L-threonine => 2-oxobutanoate + ammonium  (mitochondrion)
   Genes: A0A0L8RLL0_SACEU

97. malate synthase, EC 2.3.3.9
   acetyl-CoA + glyoxylate + H2O => (S)-malate + CoA + H+  (peroxisome)
   Genes: A0A0L8RHT4_SACEU or A0A0L8RHJ1_SACEU

98. methylisocitrate lyase, EC 4.1.3.30
   (2S,3R)-3-hydroxybutane-1,2,3-tricarboxylic acid => pyruvate + succinate  (mitochondrion)
   Genes: A0A0L8RAV6_SACEU

99. O-acetylhomoserine (thiol)-lyase, EC 2.5.1.47, 2.5.1.49
   methanethiol + O-acetyl-L-homoserine => acetate + H+ + L-methionine  (cytoplasm)
   Genes: A0A0L8REW1_SACEU

100. O-acetylhomoserine (thiol)-lyase, EC 2.5.1.47, 2.5.1.49
   hydrogen sulfide + O-acetyl-L-homoserine => acetate + H+ + L-homocysteine  (cytoplasm)
   Genes: A0A0L8REW1_SACEU

101. tetrahydrofolate aminomethyltransferase, EC 1.4.4.2, 1.8.1.4, 2.1.2.10
   5,10-methenyl-THF + H2O => 5-formyltetrahydrofolic acid + H+  (mitochondrion)
   Genes: A0A0L8RPE1_SACEU and A0A0L8RNY4_SACEU and A0A0L8RKX5_SACEU and A0A0L8RDK2_SACEU

Genes: A0A0L8RAV3_SACEU, A0A0L8RJ81_SACEU, A0A0L8RA23_SACEU, A0A0L8RJT6_SACEU, A0A0L8RIR1_SACEU, A0A0L8RA19_SACEU, A0A0L8RQA0_SACEU, A0A0L8RF76_SACEU, A0A0L8RKW9_SACEU, A0A0L8RHR5_SACEU, A0A0L8RL32_SACEU, A0A0L8RMS4_SACEU, A0A0L8RDA2_SACEU, A0A0L8REV9_SACEU, A0A0L8RFL6_SACEU, A0A0L8RK92_SACEU, A0A0L8RPJ1_SACEU, A0A0L8REX6_SACEU, A0A0L8RGC2_SACEU, A0A0L8RMK6_SACEU, A0A0L8REW1_SACEU, A0A0L8RGD7_SACEU, A0A0L8RMB7_SACEU, A0A0L8RFH9_SACEU, A0A0L8RKR9_SACEU, A0A0L8RE00_SACEU, A0A0L8RF33_SACEU, A0A0L8R9F5_SACEU, A0A0L8RBV9_SACEU, A0A0L8RM19_SACEU, A0A0L8RJP2_SACEU, A0A0L8RPE1_SACEU, A0A0L8RNY4_SACEU, A0A0L8RKX5_SACEU, A0A0L8RDK2_SACEU, A0A0L8REY7_SACEU, A0A0L8RM77_SACEU, A0A0L8RN57_SACEU, A0A0L8RH29_SACEU, A0A0L8RIF7_SACEU, A0A0L8RF89_SACEU, A0A0L8RL34_SACEU, A0A0L8RMG9_SACEU, A0A0L8RPT1_SACEU, A0A0L8RCD1_SACEU, A0A0L8RB32_SACEU, A0A0L8RER2_SACEU, A0A0L8RD82_SACEU, A0A0L8RMC1_SACEU, A0A0L8RLI1_SACEU, A0A0L8RJX1_SACEU, A0A0L8RB35_SACEU, A0A0L8RF17_SACEU, A0A0L8RNB5_SACEU, Saccharomyces_eubayanus@Seq_811, A0A0L8RLL0_SACEU, A0A0L8RFN6_SACEU, A0A0L8RHN1_SACEU, A0A0L8RMA9_SACEU, A0A0L8RHT4_SACEU, A0A0L8RHJ1_SACEU, A0A0L8RFZ1_SACEU, A0A0L8RAV6_SACEU, A0A0L8RG21_SACEU, A0A0L8RDL9_SACEU, A0A0L8RK73_SACEU, A0A0L8RJU4_SACEU, A0A0L8RLJ9_SACEU, A0A0L8RNG0_SACEU, A0A0L8RBJ9_SACEU, A0A0L8RMU7_SACEU, A0A0L8RHU8_SACEU, A0A0L8RFG0_SACEU, A0A0L8RAQ2_SACEU, A0A0L8RJM1_SACEU, A0A0L8RB80_SACEU, A0A0L8RM48_SACEU, A0A0L8RMJ2_SACEU, A0A0L8RNA7_SACEU, A0A0L8RD00_SACEU, A0A0L8RPI4_SACEU, A0A0L8RBL2_SACEU, A0A0L8RAW9_SACEU, A0A0L8RGC0_SACEU, A0A0L8RNK5_SACEU, A0A0L8RGK6_SACEU, A0A0L8RDD6_SACEU, A0A0L8RE24_SACEU, A0A0L8RFI9_SACEU, A0A0L8REJ8_SACEU, A0A0L8RFM6_SACEU, A0A0L8RB04_SACEU, A0A0L8RMP7_SACEU, A0A0L8RMW5_SACEU, A0A0L8RG52_SACEU

Subsystem: Carbon metabolism